UMP biosynthesis via salvage pathway in Slackia equolifaciens

Class: Pyrimidine metabolism. Proteins placed by automatic annotation (unreviewed entries).

Sub-pathway: UMP from uracil
Step 1 of 1: uracil phosphoribosyltransferase (EC 2.4.2.9). Genes: upp (DMP06_01165, A0A3N0B5N2)
  UMP + diphosphate = 5-phospho-alpha-D-ribose 1-diphosphate + uracil [RHEA:13017]
